# Cytoskeleton organisation > microtubular network > Kinesin microtubule-based motor protein activities > motor protein (Kinesin-13)

Organism: Dioscorea dumetorum
Source: MapMan bin assignment (PLAZA 5.0)

Genes assigned to this bin (7):
DDU524G0271, DDU556G0871, DDU789G0008, DDU556G0395, DDU789G0012, DDU256G0794, DDU043G0001

Identifier: 20.1.3.11
Parent bin: Cytoskeleton organisation > microtubular network > Kinesin microtubule-based motor protein activities
